1944636.3 (emmamglass/ProbioticsAndWomensHealth): Sulfur metabolism
Organism: Parabacteroides provencensis
7 reactions and 9 genes.
The model file names no subsystems; reactions are grouped by the subsystem or pathway that their identifiers have in BiGG, VMH, KEGG or MetaCyc, so a group may be only a fragment of its pathway.
The model names genes by KEGG entries, such as parc:CI960_07880. These are probably homologs, not this organism's own genes.

reaction | equation | compartment | EC | gene rule | PMID
3'-Phospho-5'-Adenylyl Sulfate 3'-Phosphohydrolase | H2O + 3-phosphoadenylylsulfate → Phosphate + APS | cytosol | 3.1.3.7 | parc:CI960_07880 or parc:CI960_06165 | -
Phosphoadenylyl-Sulfate Reductase (Thioredoxin) | 3-phosphoadenylylsulfate + trdrd ⇌ Adenosine 3-5-bisphosphate + H+ + Sulfite + trdox | cytosol | 1.8.4.8 | lam:LA2_07735 or afd:Alfi_2693 or tha:TAM4_1044 | -
thiosulfate:cyanide sulfurtranserase | HCN + H2S2O3 ⇌ Thiocyanate + H+ + Sulfite | cytosol | 2.8.1.1 | svo:SVI_0091 | -
Methanesulfonate,Nadh:Oxygen Oxidoreductase | methanesulfonate + NADH + O2 + H+ → Formaldehyde + H2O + NAD + Sulfite | cytosol | 1.14.13.111 | rbu:PG1C_04260 | -
thiosulfate:6-decylubiquinone oxidoreductase | Decylubiquinone + 2 H2S2O3 ⇌ Decylubiquinol + Tetrathionate | cytosol | 1.8.5.2 | parc:CI960_19435 | -
L-Homocysteine Hydrogen-Sulfide-Lyase (Deaminating; 2-Oxobutanoate-Forming) | H2O + Homocysteine → NH3 + H+ + 2-Oxobutyrate + H2S | cytosol | 4.4.1.2 | - | -
hydrogen-sulfide:flavocytochrome c oxidoreductase | 2 Cytochrome c3+ + H2S ⇌ S + H+ + 2 Cytochrome c2+ | cytosol | 1.8.2.3 | thu:AC731_000095 | -